Hexose metabolism in Allomuricauda ruestringensis DSM 13258

Class: Carbohydrate metabolism. Proteins placed by automatic annotation (unreviewed entries).

Member: aldose 1-epimerase (EC 5.1.3.3). Genes: Murru_0596 (G2PS56)
  alpha-D-glucose = beta-D-glucose [RHEA:10264]
